A KEGG organism pathway
Organism: Rouxiella chamberiensis (Prokaryotes > Bacteria > Enterobacteria > Rouxiella)
Projected from a reference pathway through KEGG orthologs, so not all of it need apply to this organism.

Genes
gapA (O1V66_05565): glyceraldehyde-3-phosphate dehydrogenase [K00134; EC 1.2.1.12]
sctF (O1V66_09125): type III secretion system needle filament subunit SctF [K03221]

The pathway described above: Pathogenic Escherichia coli infection - Rouxiella chamberiensis
KEGG pathway rcb05130
Class: Human Diseases > Infectious disease: bacterial

Enteropathogenic E. coli (EPEC) and enterohemorrhagic E. coli (EHEC) are closely related pathogenic strains of Escherichia coli. The hallmark of EPEC/EHEC infections is induction of attaching and effacing (A/E) lesions that damage intestinal epithelial cells. The capacity to form A/E lesions is encoded mainly by the locus of enterocyte effacement (LEE) pathogenicity island. Tir, Map, EspF, EspG are known LEE-encoded effector proteins secreted via the type III secretion system, which is also LEE-encoded, into the host cell. EPEC and EHEC Tir's link the extracellular bacterium to the cell cytoskeleton. Map and EspF are involved in mitochondrion membrane permeabilization. EspG interacts with tubulins and stimulates microtubule destabilization. LEE-encoded adhesin or intimin (Eae) is exported via the general secretory pathway to the periplasm, where it is inserted into the outer membrane. In addition to Tir, two potential host cell-carried intimin receptors, beta1 integrin (ITGB1) and nucleolin (NCL), have so far been identified. The distinguishing feature of EHEC is the elaboration of Shiga-like toxin (Stx). Stx cleaves ribosomal RNA, thereby disrupting protein synthesis and killing the intoxicated epithelial or endothelial cells.
